UMP biosynthesis via salvage pathway in Methylorubrum extorquens AM1

Class: Pyrimidine metabolism. Proteins placed by automatic annotation (unreviewed entries).

Sub-pathway: UMP from uracil
Step 1 of 1: uracil phosphoribosyltransferase (EC 2.4.2.9). Genes: upp (MexAM1_META1p1439, C5AZG7)
  UMP + diphosphate = 5-phospho-alpha-D-ribose 1-diphosphate + uracil [RHEA:13017]
